Methionine Metabolism in Aerococcus suis DSM 21500
Subsystem of EMBL GEMs Aerococcus suis DSM 21500, a genome-scale metabolic model of Aerococcus suis DSM 21500. It holds 12 reactions and 4 genes.
The model file names no subsystems; reactions are grouped by the subsystem or pathway that their identifiers have in BiGG, VMH, KEGG or MetaCyc, so a group may be only a fragment of its pathway.

1. Cystathionine b-lyase (CYSTL), EC 4.4.1.8
   L-Cystathionine + H2O => L-Homocysteine + Ammonium + Pyruvate  (cytosol)

2. Adenosylhomocysteinase (AHCi), EC 3.3.1.1
   S-Adenosyl-L-homocysteine + H2O <=> Adenosine + L-Homocysteine  (cytosol)

3. Methionine synthase (METS), EC 2.1.1.13
   5-Methyltetrahydrofolate + L-Homocysteine => H+ + L-Methionine + 5,6,7,8-Tetrahydrofolate  (cytosol)

4. Methionine adenosyltransferase (METAT), EC 2.5.1.6
   ATP + H2O + L-Methionine => S-Adenosyl-L-methionine + Phosphate + Diphosphate  (cytosol)
   Genes: WP_084097845.1

5. Cytosine 5 methyltransferase (CYTOM), EC 2.1.1.37
   S-Adenosyl-L-methionine + Cytosine <=> S-Adenosyl-L-homocysteine + H+ + 5-Methylcytosine  (cytosol)

6. S-adenosylhomocysteine nucleosidase (AHCYSNS), EC 3.2.2.9
   S-Adenosyl-L-homocysteine + H2O => Adenine + S-Ribosyl-L-homocysteine  (cytosol)
   Genes: WP_084098799.1

7. S-ribosylhomocysteine cleavage enzyme (RHCCE), EC 4.4.1.21
   S-Ribosyl-L-homocysteine => 4,5-dihydroxy-2,3-pentanedione + L-Homocysteine  (cytosol)
   Genes: WP_084099323.1

8. 4,5-dihydroxy-2,3-pentanedione cyclization (spontaneous) (DHPTDCs)
   4,5-dihydroxy-2,3-pentanedione => H2O + 4-hydroxy-5-methyl-3(2H)-furanone  (cytosol)
   Genes: none (spontaneous)

9. Methionine oxidation (spontaneous) (METOX1s)
   Hydrogen peroxide + L-Methionine => H2O + L-Methionine Sulfoxide  (cytosol)
   Genes: none (spontaneous)

10. L-methionine-S-oxide reductase (METSOXR1), EC 1.8.4.14
   L-Methionine Sulfoxide + Reduced thioredoxin => H2O + L-Methionine + Oxidized thioredoxin  (cytosol)
   Genes: WP_084098839.1

11. Methionine oxidation 2 (spontaneous) (METOX2s)
   Hydrogen peroxide + L-Methionine => H2O + L-methionine-R-sulfoxide  (cytosol)
   Genes: none (spontaneous)

12. L-methionine-R-sulfoxide reductase (METSOXR2), EC 1.8.4.14
   L-methionine-R-sulfoxide + Reduced thioredoxin => H2O + L-Methionine + Oxidized thioredoxin  (cytosol)
   Genes: WP_084098839.1